L-threonine biosynthesis in Kribbella shirazensis

Class: Amino-acid biosynthesis. Proteins placed by automatic annotation (unreviewed entries).

Sub-pathway: L-threonine from L-aspartate
Step 1 of 5: aspartate kinase (EC 2.7.2.4). Genes: BJY22_000735 (A0A7X5V5I9)
  L-aspartate + ATP = 4-phospho-L-aspartate + ADP [RHEA:23776]
Step 2 of 5: aspartate-semialdehyde dehydrogenase (EC 1.2.1.11). Genes: asd (BJY22_000734, A0A7X5V5M6), asd (BJY22_006714, A0A7X5VIB1)
  L-aspartate 4-semialdehyde + phosphate + NADP(+) = 4-phospho-L-aspartate + NADPH + H(+) [RHEA:24284]
Step 3 of 5: homoserine dehydrogenase (EC 1.1.1.3). Genes: BJY22_003399 (A0A7X5VBV4)
  L-homoserine + NAD(+) = L-aspartate 4-semialdehyde + NADH + H(+) [RHEA:15757]
  L-homoserine + NADP(+) = L-aspartate 4-semialdehyde + NADPH + H(+) [RHEA:15761]
Step 4 of 5: homoserine kinase (EC 2.7.1.39). Genes: thrB (BJY22_003401, A0A7X5VAK4)
  L-homoserine + ATP = O-phospho-L-homoserine + ADP + H(+) [RHEA:13985]
Step 5 of 5: threonine synthase (EC 4.2.3.1). Genes: BJY22_003400 (A0A7X5VC29)
  O-phospho-L-homoserine + H2O = L-threonine + phosphate [RHEA:10840]
